L-lysine biosynthesis via DAP pathway in Streptomyces vinaceus

Class: Amino-acid biosynthesis. Proteins placed by automatic annotation (unreviewed entries).

Sub-pathway: (S)-tetrahydrodipicolinate from L-aspartate
Step 1 of 4: aspartate kinase (EC 2.7.2.4). Genes: CP980_15910 (A0A5J6J5F4)
  L-aspartate + ATP = 4-phospho-L-aspartate + ADP [RHEA:23776]
Step 2 of 4: aspartate-semialdehyde dehydrogenase (EC 1.2.1.11). Genes: asd (CP980_22000, A0A5J6J958)
  L-aspartate 4-semialdehyde + phosphate + NADP(+) = 4-phospho-L-aspartate + NADPH + H(+) [RHEA:24284]
Step 3 of 4: 4-hydroxy-tetrahydrodipicolinate synthase (EC 4.3.3.7). Genes: dapA (CP980_08910, A0A5J6J3U1)
  L-aspartate 4-semialdehyde + pyruvate = (2S,4S)-4-hydroxy-2,3,4,5-tetrahydrodipicolinate + H2O + H(+) [RHEA:34171]
Step 4 of 4: 4-hydroxy-tetrahydrodipicolinate reductase (EC 1.17.1.8). Genes: dapB (CP980_08935, A0A5J6J2X5)
  (S)-2,3,4,5-tetrahydrodipicolinate + NAD(+) + H2O = (2S,4S)-4-hydroxy-2,3,4,5-tetrahydrodipicolinate + NADH + H(+) [RHEA:35323]
  (S)-2,3,4,5-tetrahydrodipicolinate + NADP(+) + H2O = (2S,4S)-4-hydroxy-2,3,4,5-tetrahydrodipicolinate + NADPH + H(+) [RHEA:35331]

Sub-pathway: LL-2,6-diaminopimelate from (S)-tetrahydrodipicolinate (succinylase route)
Step 1 of 3: 2,3,4,5-tetrahydropyridine-2,6-dicarboxylate N-succinyltransferase (EC 2.3.1.117). Genes: dapD (CP980_25390, A0A5J6JBQ6)
  (S)-2,3,4,5-tetrahydrodipicolinate + succinyl-CoA + H2O = (S)-2-succinylamino-6-oxoheptanedioate + CoA [RHEA:17325]

Sub-pathway: DL-2,6-diaminopimelate from LL-2,6-diaminopimelate
Step 1 of 1: diaminopimelate epimerase (EC 5.1.1.7). Genes: dapF (CP980_08650, A0A5J6J605)
  (2S,6S)-2,6-diaminopimelate = meso-2,6-diaminopimelate [RHEA:15393]

Sub-pathway: L-lysine from DL-2,6-diaminopimelate
Step 1 of 1: diaminopimelate decarboxylase (EC 4.1.1.20). Genes: lysA (CP980_02255, A0A5J6IZJ5), lysA (CP980_10740, A0A5J6JD34)
  meso-2,6-diaminopimelate + H(+) = L-lysine + CO2 [RHEA:15101]
